# Toluene degradation - Agromyces marinus
KEGG pathway amau00623
Organism: Agromyces marinus (Prokaryotes > Bacteria > Actinomycetota > Agromyces)
Derived from the reference map by orthology, which does not show that the pathway is active here.
Only part of this genome's gene assignments is listed here.
Class: Metabolism > Xenobiotics biodegradation and metabolism

Reactions:
  3-Cresol => 2,3-Dihydroxytoluene. 3-Cresol + Oxygen + NADPH + H+ <=> 2,3-Dihydroxytoluene + NADP+ + H2O (R03566, EC 1.14.13.7). Catalysed by phenol 2-monooxygenase (NADPH): mobA_2 (DSM26151_30000).
